EMBL GEMs Flavisolibacter ginsengisoli DSM 18119: Nitrogen metabolism
Organism: Flavisolibacter ginsengisoli DSM 18119
8 reactions and 5 genes.
The model file names no subsystems; reactions are grouped by the subsystem or pathway that their identifiers have in BiGG, VMH, KEGG or MetaCyc, so a group may be only a fragment of its pathway.

1. Allantoinase, EC 3.5.2.5
   Allantoin + H2O => Allantoate + H+  (cytosol)
   Genes: WP_072836128.1 or WP_072836926.1

2. GLYCL 2, EC 2.1.2.10
   CO2 + 5,10-Methylenetetrahydrofolate + NADH + Ammonium => Glycine + NAD+ + 5,6,7,8-Tetrahydrofolate  (cytosol)
   Genes: WP_072836029.1

3. Carboxylic acid dissociation
   CO2 + H2O <=> Carbonic acid  (cytosol)
   Genes: WP_072837147.1

4. Ferredoxin-Nitrite Reductase, EC 1.7.7.1
   8 H+ + Nitrite + 6 Reduced ferredoxin => 2 H2O + Ammonium + 6 Oxidized ferredoxin  (cytosol)

5. Nitric Oxide reductase (cytochrome b) periplasmic
   Menaquinol 8 [cytosol] + 2 Nitric oxide [periplasm] => Menaquinone 8 [cytosol] + H2O [periplasm] + Nitrous oxide [periplasm]
   Genes: WP_072835473.1

6. Nitrite Reductase (Ubiquinole-8, periplasm)
   3 Ubiquinol-8 [cytosol] + 2 H+ [periplasm] + Nitrite [periplasm] => 3 Ubiquinone-8 [cytosol] + 2 H2O [periplasm] + Ammonium [periplasm]

7. Nitrite Reductase (Menaquinole-8, periplasm)
   3 Menaquinol 8 [cytosol] + 2 H+ [periplasm] + Nitrite [periplasm] => 3 Menaquinone 8 [cytosol] + 2 H2O [periplasm] + Ammonium [periplasm]

8. Ureidoglycolate hydrolase, EC 3.5.3.19
   2 H+ + H2O + (-)-Ureidoglycolate => CO2 + Glyoxylate + 2 Ammonium  (cytosol)